Organism: Toxoplasma gondii VEG. Proteins placed by automatic annotation (unreviewed entries).

Sub-pathway: succinate from succinyl-CoA (ligase route)
Step 1 of 1: succinate--CoA ligase (ADP-forming) (EC 6.2.1.5). Genes: TGVEG_290600 (B9PTH6), TGVEG_309752 (A0A0F7V455)
  succinate + ATP + CoA = succinyl-CoA + ADP + phosphate [RHEA:17661]

Sub-pathway: fumarate from succinate (eukaryal route)
Step 1 of 1: succinate dehydrogenase (EC 1.3.5.1). Genes: TGVEG_215280 (B9PZR3), TGVEG_215590 (B9PZU5)
  a quinone + succinate = fumarate + a quinol [RHEA:40523]

Not placed at a step:
Other members. Genes: TGVEG_288500 (B9QDS4)

Pathway: tricarboxylic acid cycle (carbohydrate metabolism) in Toxoplasma gondii VEG.
